Organism: Mus musculus

Inferred computationally, by protein orthology, from the curated human pathway; names of forms and residue numbers follow that pathway's proteins.

Steps in order:

Step 1. ABHD14B hydrolyses PNPB
Inputs: H2O + PNPB
Outputs: PNP + BUT
Location: cytosol
Catalyst: Abhd14b, hydrolase activity (EC 3)
Where:
  PNPB = p-nitrophenyl butyrate
  PNP = 4-nitrophenol
  BUT = butyrate
References, PMID: 14672934
Next: step 2

Step 2. p-nitrophenol + PAPS => p-nitrophenol sulfate + PAP
Inputs: PAPS + PNP
Outputs: PAP + p-nitrophenol sulfate
Location: cytosol
Catalyst: SULT1A1,A2,C2,4A1, aryl sulfotransferase activity (EC 2.8.2.1)
Where:
  PAPS = 3'-phosphonato-5'-adenylyl sulfate(4-)
  PAP = adenosine 3',5'-bismonophosphate(4-)
  p-nitrophenol sulfate = 4-nitrophenyl hydrogen sulfate
  SULT1A1,A2,C2,4A1 = any of SULT1A1 dimer, SULT4A1 dimer
  SULT1A1 dimer = complex of 2 Sult1a1
  SULT4A1 dimer = complex of 2 Sult4a1
References, PMID: 9852044, 12039030, 9566739, 8697101
Follows, from another pathway: adenylyl sulfate (APS) + ATP => PAPS + ADP
Next: step 18

Step 3. lithocholate + PAPS => lithocholate sulfate + PAP
Inputs: PAPS + LCA
Outputs: lithocholate sulfate + PAP
Location: cytosol
Catalyst: SULT2A1 dimer, sulfotransferase activity (EC 2.8.2)
Where:
  LCA = lithocholate
  SULT2A1 dimer = complex of 2 SULT2A1 (Sult2a2)
References, PMID: 2268288
Follows, from another pathway: adenylyl sulfate (APS) + ATP => PAPS + ADP
Next: step 18

Step 4. Phenol can form a sulfate conjugate
Inputs: PAPS + PhOH
Outputs: PAP + Phenyl sulfate
Location: cytosol
Catalyst: SULT1A1 dimer, aryl sulfotransferase activity (EC 2.8.2.1)
Where:
  PhOH = phenol
  Phenyl sulfate = phenyl hydrogen sulfate
References, PMID: 9034160, 12372849
Follows, from another pathway: adenylyl sulfate (APS) + ATP => PAPS + ADP
Next: step 18

Step 5. 3,3'-diiodothyronine + PAPS => 3,3'-diiodothyronine 4-sulfate + PAP
Inputs: PAPS + 3,3'-diiodothyronine
Outputs: PAP + 3,3'-diiodothyronine 4-sulfate
Location: cytosol
Catalyst: SULT dimers (T2), aryl sulfotransferase activity (EC 2.8.2.1)
Where:
  3,3'-diiodothyronine 4-sulfate = 3,3'-diiodo-L-thyronine sulfate
  SULT dimers (T2) = any of SULT1A1 dimer, SULT1B1 dimer, SULT1C1 dimer, SULT1E1 dimer, SULT2A1 dimer, SULT6B1 dimer
  SULT1B1 dimer = complex of 2 Sult1b1
  SULT1C1 dimer = complex of 2 Sult1c2
  SULT1E1 dimer = complex of 2 Sult1e1
  SULT6B1 dimer = complex of 2 Sult6b1
References, PMID: 11077054, 10512730, 10199779, 9463486, 11739018
Follows, from another pathway: adenylyl sulfate (APS) + ATP => PAPS + ADP
Next: step 18

Step 6. taurolithocholate + PAPS => taurolithocholate sulfate + PAP
Inputs: PAPS + taurolithocholate
Outputs: PAP + taurolithocholate sulfate
Location: cytosol
Catalyst: SULT2A1 dimer, sulfotransferase activity (EC 2.8.2)
Where:
  taurolithocholate sulfate = taurolithocholic acid sulfate
References, PMID: 2268288
Follows, from another pathway: adenylyl sulfate (APS) + ATP => PAPS + ADP
Next: step 18

Step 7. cholesterol + PAPS => cholesterol sulfate + PAP
Inputs: PAPS + CHOL
Outputs: PAP + cholesterol sulfate
Location: cytosol
Catalyst: SULT2B1-2 dimer, alcohol sulfotransferase activity (EC 2.8.2.2)
Where:
  CHOL = cholesterol
  SULT2B1-2 dimer = complex of 2 SULT2B1-2 (Sult2b1)
References, PMID: 12730293, 12145317, 11416019
Follows, from another pathway: adenylyl sulfate (APS) + ATP => PAPS + ADP
Next: step 18

Step 8. dehydroepiandrosterone (DHEA) + PAPS => DHEA sulfate + PAP
Inputs: PAPS + DHEA
Outputs: DHEA-SO4 + PAP
Location: cytosol
Catalyst: SULTs active on DHEA, steroid sulfotransferase activity (EC 2.8.2.15)
Where:
  DHEA = dehydroepiandrosterone
  DHEA-SO4 = dehydroepiandrosterone sulfate(1-)
  SULTs active on DHEA = any of SULT1E1 dimer, SULT2A1 dimer, SULT2B1-2 dimer
References, PMID: 11457664, 2268288, 8185618
Follows, from another pathway: adenylyl sulfate (APS) + ATP => PAPS + ADP
Next: step 18

Step 9. N-hydroxy-2-acetylaminofluorene + PAPS => 2-acetylaminofluorene-N-sulfate + PAP
Inputs: PAPS + N-hydroxy-2-acetamidofluorene
Outputs: AAF-N-S + PAP
Location: cytosol
Catalyst: SULTs active on NH2AAF, sulfotransferase activity (EC 2.8.2)
Where:
  AAF-N-S = 2-acetamidofluorene N-sulfate
  SULTs active on NH2AAF = any of SULT1A1 dimer, SULT1C1 dimer
References, PMID: 9852044, 11154739
Follows, from another pathway: adenylyl sulfate (APS) + ATP => PAPS + ADP
Next: step 18

Step 10. SULT1A1 dimer sulfonates NHABP
Inputs: NHABP + PAPS
Outputs: NHABP-SO4 + PAP
Location: cytosol
Catalyst: SULT1A1 dimer, aryl sulfotransferase activity (EC 2.8.2.1)
Where:
  NHABP = N-hydroxy-4-aminobiphenyl
  NHABP-SO4 = N-hydroxy-4-aminobiphenyl O-sulfate
References, PMID: 9034160, 12372849, 10503886
Follows, from another pathway: adenylyl sulfate (APS) + ATP => PAPS + ADP
Next: step 18

Step 11. estrone + PAPS => estrone 3-sulfate + PAP
Inputs: PAPS + E1
Outputs: PAP + E1S
Location: cytosol
Catalyst: SULT1E1,2A1, estrone sulfotransferase activity (EC 2.8.2.4)
Where:
  E1 = estrone
  E1S = estrone 3-sulfate(1-)
  SULT1E1,2A1 = any of SULT1E1 dimer, SULT2A1 dimer
References, PMID: 8185618, 7678732, 7779757
Follows, from another pathway: adenylyl sulfate (APS) + ATP => PAPS + ADP
Next: step 18

Step 12. 3,5,3'-triiodothyronine + PAPS => 3,5,3'-triiodothyronine 4-sulfate + PAP
Inputs: PAPS + T3
Outputs: PAP + 3,5,3'-triiodothyronine 4-sulfate
Location: cytosol
Catalyst: SULT dimers (T3), aryl sulfotransferase activity (EC 2.8.2.1)
Where:
  T3 = 3,3',5-triiodo-L-thyronine zwitterion
  3,5,3'-triiodothyronine 4-sulfate = 3,3',5-triiodo-L-thyronine sulfate
  SULT dimers (T3) = any of SULT1A1 dimer, SULT1B1 dimer, SULT1C1 dimer, SULT1E1 dimer, SULT2A1 dimer, SULT4A1 dimer, SULT6B1 dimer
References, PMID: 8126143, 12039030, 11077054, 10512730, 10199779, 9463486, 11739018
Follows, from another pathway: adenylyl sulfate (APS) + ATP => PAPS + ADP
Next: step 18

Step 13. SULTs transfer (SO4)2- group to PREG
Inputs: PAPS + PREG
Outputs: PREGS + PAP
Location: cytosol
Catalyst: SULTs active on pregnenolone, steroid sulfotransferase activity (EC 2.8.2.15)
Where:
  PREG = pregnenolone
  PREGS = pregnenolone sulfate
  SULTs active on pregnenolone = any of SULT2B1-2 dimer, SULT1E1 dimer
References, PMID: 11457664, 12145317
Follows, from another pathway: adenylyl sulfate (APS) + ATP => PAPS + ADP
Next: step 18

Step 14. SULT1A1 dimer sulfonates PARA to PARA-SO4
Inputs: PAPS + APAP
Outputs: PARA-SO4 + PAP
Location: cytosol
Catalyst: SULT1A1 dimer, aryl sulfotransferase activity (EC 2.8.2.1)
Where:
  APAP = paracetamol [Guide to Pharmacology:5239]
  PARA-SO4 = paracetamol sulfate
References, PMID: 12372849, 10503886
Follows, from another pathway: adenylyl sulfate (APS) + ATP => PAPS + ADP
Next: step 18

Step 15. beta-estradiol + PAPS => beta-estradiol 3-sulfate + PAP
Inputs: PAPS + EST17b
Outputs: PAP + E2-SO4
Location: cytosol
Catalyst: SULT1E1 dimer, steroid sulfotransferase activity (EC 2.8.2.15)
Where:
  EST17b = 17beta-estradiol
  E2-SO4 = 17beta-estradiol 3-sulfate
References, PMID: 7779757
Follows, from another pathway: adenylyl sulfate (APS) + ATP => PAPS + ADP
Next: step 18

Step 16. SULTs transfer (SO4)2- group to 27HCHOL
Inputs: 27HCHOL [endoplasmic reticulum membrane] + PAPS [cytosol]
Outputs: PAP [cytosol] + 27HCHOL3S [cytosol]
Catalyst: SULT2B1-2 dimer [cytosol], alcohol sulfotransferase activity (EC 2.8.2.2)
Where:
  27HCHOL = 26-hydroxycholesterol
  27HCHOL3S = 26-hydroxycholesterol 3-sulfate
References, PMID: 11416019
Follows, from another pathway: adenylyl sulfate (APS) + ATP => PAPS + ADP
Next: step 18

Step 17. SULT1A3,4 dimers sulfate DA to DAOS
Inputs: PAPS + DA
Outputs: DAOS + PAP
Location: cytosol
Catalyst: SULT1A1 dimer, aryl sulfotransferase activity (EC 2.8.2.1)
Where:
  DA = dopaminium(1+)
  DAOS = dopamine 3-O-sulfate
References, PMID: 15358107, 6139755, 6770210, 14622112
Follows, from another pathway: adenylyl sulfate (APS) + ATP => PAPS + ADP
Next: step 18

Step 18. Adenosine 3',5'-bisphosphate (PAP) + H2O => AMP + orthophosphate
Inputs: H2O + PAP
Outputs: AMP + Pi
Location: cytosol
Catalyst: BPNT1, 3'(2'),5'-bisphosphate nucleotidase activity (EC 3.1.3.7)
References, PMID: 10224133

Step 19. TPST1,2 transfer SO4(2-) from PAPS to PODXL2
Inputs: PODXL2 + 2 PAPS
Outputs: 2 PAP + OSulf-Y97,118-PODXL2
Location: Golgi lumen
Catalyst: TPST1,2 [Golgi membrane], protein-tyrosine sulfotransferase activity (EC 2.8.2.20)
Where:
  OSulf-Y97,118-PODXL2: with O4'-sulfo-L-tyrosine at 97, O4'-sulfo-L-tyrosine at 118
  TPST1,2 = any of TPST1, TPST2
References, PMID: 12889478, 18672380, 18606703, 23481380, 9501187
Follows, from another pathway: SLC35B2,3 exchange cytosolic PAPS with Golgi PAP
Next: step 20

Step 20. IMPAD1 hydrolyses PAP to AMP
Inputs: H2O + PAP
Outputs: AMP + Pi
Location: Golgi lumen
Catalyst: IMPAD1:Mg2+, 3'(2'),5'-bisphosphate nucleotidase activity (EC 3.1.3.7)
Inhibited by: Li+
Where:
  IMPAD1:Mg2+ = complex of Mg2+, IMPAD1 (Bpnt2)
  Li+ = lithium(1+)
References, PMID: 23479625

Genes (14): Abhd14b, Bpnt1, Bpnt2, Podxl2, Sult1a1, Sult1b1, Sult1c2, Sult1e1, Sult2a2, Sult2b1, Sult4a1, Sult6b1, Tpst1, Tpst2

Pathway: Cytosolic sulfonation of small molecules
Reactome R-MMU-156584; GO: 3'-phosphoadenosine 5'-phosphosulfate metabolic process (GO:0050427)

Parent pathway: Phase II - Conjugation of compounds

References, PMID: 9034160, 16322073, 11154739, 15167709, 12372849, 10503886